Organism: Ferrimonas aestuarii. Proteins placed by automatic annotation (unreviewed entries).

Member: aldose 1-epimerase (EC 5.1.3.3). Genes: FCL42_12460 (A0A4U1BLN8)
  alpha-D-glucose = beta-D-glucose [RHEA:10264]

Pathway: hexose metabolism (carbohydrate metabolism) in Ferrimonas aestuarii.
